bacterial bioluminescence in Hypericibacter adhaerens
Subsystem of Hypericibacter-adhaerens (paromita98/RECONSTRUCTION-OF-GENOME-SCALE-METABOLIC-MODEL), a genome-scale metabolic model of Hypericibacter adhaerens. It holds 22 reactions and 2 genes.

1. Palmitoyl-CoA hydrolase, EC 3.1.2.2
   H2O + Palmitoyl-CoA -> H+ + CoA + Palmitate  (cytosol)

2. FMNH2:NAD+ oxidoreductase, EC 1.5.1.39
   2 H+ + NADH + FMN -> NAD + FMNH2  (cytosol)

3. FMNH2:NADP+ oxidoreductase, EC 1.5.1.38
   2 H+ + NADPH + FMN -> NADP + FMNH2  (cytosol)

4. Dodecanoyl-[acyl-carrier-protein] hydrolase, EC 3.1.2.21
   H2O + Dodecanoyl-ACP -> H+ + ACP + ddca  (cytosol)
   Genes: NZ_CP042582_1_1708178_1706007 or NZ_CP042582_1_757446_759527

5. fatty-acyl-ACP hydrolase, EC 3.1.2.14
   H2O + Decanoyl-ACP -> H+ + ACP + Decanoate  (cytosol)

6. fatty-acyl-ACP hydrolase, EC 3.1.2.14
   H2O + Myristoyl-ACP -> H+ + ACP + Myristic acid  (cytosol)

7. fatty-acyl-ACP hydrolase, EC 3.1.2.14
   H2O + Octanoyl-ACP -> H+ + ACP + octanoate  (cytosol)

8. decanoyl-CoA hydrolase, EC 3.1.2.2
   H2O + Decanoyl-CoA -> H+ + CoA + Decanoate  (cytosol)

9. lauroyl-CoA hydrolase, EC 3.1.2.2
   H2O + Lauroyl-CoA -> H+ + CoA + ddca  (cytosol)

10. myristoyl-CoA hydrolase, EC 3.1.2.2
   H2O + Myristoyl-CoA -> H+ + CoA + Myristic acid  (cytosol)

11. Stearoyl-CoA hydrolase, EC 3.1.2.2
   H2O + strcoa -> H+ + CoA + ocdca  (cytosol)

12. fatty-acyl-ACP hydrolase, EC 3.1.2.14
   H2O + Octadecanoyl-ACP -> H+ + ACP + ocdca  (cytosol)

13. Icosanoyl-CoA hydrolase, EC 3.1.2.2
   H2O + Icosanoyl-CoA -> 2 H+ + CoA + Arachidic acid  (cytosol)

14. Oleoyl-CoA hydrolase, EC 3.1.2.2
   H2O + Oleoyl-CoA -> H+ + CoA + Oleate  (cytosol)

15. Linoleoyl-CoA hydrolase, EC 3.1.2.2
   H2O + Linoleoyl-CoA -> 2 H+ + CoA + Linoleate  (cytosol)

16. rxn11713, EC 3.1.2.2
   H2O + alpha-Linolenoyl-CoA -> 2 H+ + CoA + Linolenate  (cytosol)

17. rxn11714, EC 3.1.2.2
   H2O + (5Z,8Z,11Z,14Z,17Z)-Icosapentaenoyl-CoA -> 2 H+ + CoA + Eicosapentaenoic acid  (cytosol)

18. rxn11715, EC 3.1.2.2
   H2O + (4Z,7Z,10Z,13Z,16Z,19Z)-Docosahexaenoyl-CoA -> 2 H+ + CoA + Docosahexaenoic acid  (cytosol)

19. rxn11716, EC 3.1.2.2
   H2O + gamma-Linolenoyl-CoA -> 2 H+ + CoA + Gamolenic acid  (cytosol)

20. rxn11717, EC 3.1.2.2
   H2O + 8,11,14-Icosatrienoyl-CoA -> 2 H+ + CoA + 8,11,14-Icosatrienoate  (cytosol)

21. rxn11718, EC 3.1.2.2
   H2O + Arachidonyl-CoA -> 2 H+ + CoA + Arachidonate  (cytosol)

22. RXN-9548, EC 3.1.2.14
   H2O + Stearoyl-[acyl-carrier protein] -> H+ + ACP + ocdca  (cytosol)